Purine metabolism - Beta proteobacterium CB
KEGG pathway bprc00230
Organism: Beta proteobacterium CB (Prokaryotes > Bacteria > Betaproteobacteria > unclassified Betaproteobacteria)
The steps and any description are KEGG's general ones. This genome's genes are matched to them by orthology.
Only part of this genome's gene assignments is listed here.
Class: Metabolism > Nucleotide metabolism

De novo purine biosynthesis, PRPP + glutamine => IMP (module M00048, complete in this genome)
1. 5-Phospho-alpha-D-ribose 1-diphosphate + L-Glutamine => 5-Phosphoribosylamine. 5-Phosphoribosylamine + Diphosphate + L-Glutamate <=> L-Glutamine + 5-Phospho-alpha-D-ribose 1-diphosphate + H2O (R01072, EC 2.4.2.14). Catalysed by amidophosphoribosyltransferase: D521_0992.
2. 5-Phosphoribosylamine => 5'-Phosphoribosylglycinamide. ATP + 5-Phosphoribosylamine + Glycine <=> ADP + Orthophosphate + 5'-Phosphoribosylglycinamide (R04144, EC 6.3.4.13). Catalysed by phosphoribosylamine---glycine ligase: D521_0487.
3. 5'-Phosphoribosylglycinamide => 5'-Phosphoribosyl-N-formylglycinamide. 10-Formyltetrahydrofolate + 5'-Phosphoribosylglycinamide <=> Tetrahydrofolate + 5'-Phosphoribosyl-N-formylglycinamide (R04325, EC 2.1.2.2). Catalysed by phosphoribosylglycinamide formyltransferase 1: D521_1723.
4. 5'-Phosphoribosyl-N-formylglycinamide => 2-(Formamido)-N1-(5'-phosphoribosyl)acetamidine. ATP + 5'-Phosphoribosyl-N-formylglycinamide + L-Glutamine + H2O <=> ADP + Orthophosphate + 2-(Formamido)-N1-(5'-phosphoribosyl)acetamidine + L-Glutamate (R04463, EC 6.3.5.3). Catalysed by phosphoribosylformylglycinamidine synthase: D521_0936.
5. 2-(Formamido)-N1-(5'-phosphoribosyl)acetamidine => Aminoimidazole ribotide. ATP + 2-(Formamido)-N1-(5'-phosphoribosyl)acetamidine <=> ADP + Orthophosphate + Aminoimidazole ribotide (R04208, EC 6.3.3.1). Catalysed by phosphoribosylformylglycinamidine cyclo-ligase: D521_1743.
6. Aminoimidazole ribotide => 5-Carboxyamino-1-(5-phospho-D-ribosyl)imidazole. ATP + Aminoimidazole ribotide + HCO3- <=> ADP + Orthophosphate + 5-Carboxyamino-1-(5-phospho-D-ribosyl)imidazole (R07404, EC 6.3.4.18). Catalysed by 5-(carboxyamino)imidazole ribonucleotide synthase: D521_1807.
7. 5-Carboxyamino-1-(5-phospho-D-ribosyl)imidazole <=> 1-(5-Phospho-D-ribosyl)-5-amino-4-imidazolecarboxylate (R07405, EC 5.4.99.18). Catalysed by 5-(carboxyamino)imidazole ribonucleotide mutase: D521_1808.
8. 1-(5-Phospho-D-ribosyl)-5-amino-4-imidazolecarboxylate <=> 1-(5'-Phosphoribosyl)-5-amino-4-(N-succinocarboxamide)-imidazole. ATP + 1-(5-Phospho-D-ribosyl)-5-amino-4-imidazolecarboxylate + L-Aspartate <=> ADP + Orthophosphate + 1-(5'-Phosphoribosyl)-5-amino-4-(N-succinocarboxamide)-imidazole (R04591, EC 6.3.2.6). Catalysed by phosphoribosylaminoimidazole-succinocarboxamide synthase: D521_1809.
9. 1-(5'-Phosphoribosyl)-5-amino-4-(N-succinocarboxamide)-imidazole <=> 1-(5'-Phosphoribosyl)-5-amino-4-imidazolecarboxamide. 1-(5'-Phosphoribosyl)-5-amino-4-(N-succinocarboxamide)-imidazole <=> Fumarate + 1-(5'-Phosphoribosyl)-5-amino-4-imidazolecarboxamide (R04559, EC 4.3.2.2). Catalysed by adenylosuccinate lyase: D521_1776.
10. 1-(5'-Phosphoribosyl)-5-amino-4-imidazolecarboxamide => 1-(5'-Phosphoribosyl)-5-formamido-4-imidazolecarboxamide. 10-Formyltetrahydrofolate + 1-(5'-Phosphoribosyl)-5-amino-4-imidazolecarboxamide <=> Tetrahydrofolate + 1-(5'-Phosphoribosyl)-5-formamido-4-imidazolecarboxamide (R04560, EC 2.1.2.3). Catalysed by phosphoribosylaminoimidazolecarboxamide formyltransferase / IMP cyclohydrolase: purH (D521_1871).
11. 1-(5'-Phosphoribosyl)-5-formamido-4-imidazolecarboxamide <=> IMP. IMP + H2O <=> 1-(5'-Phosphoribosyl)-5-formamido-4-imidazolecarboxamide (R01127, EC 3.5.4.10). Catalysed by phosphoribosylaminoimidazolecarboxamide formyltransferase / IMP cyclohydrolase: purH.

Guanine ribonucleotide biosynthesis, IMP => GDP,GTP (module M00050, complete in this genome)
1. IMP => Xanthosine 5'-phosphate. IMP + NAD+ + H2O <=> Xanthosine 5'-phosphate + NADH + H+ (R01130, EC 1.1.1.205). Catalysed by IMP dehydrogenase: D521_1225.
2. Xanthosine 5'-phosphate => GMP. ATP + Xanthosine 5'-phosphate + Ammonia <=> AMP + Diphosphate + GMP (R01230, EC 6.3.5.2). Catalysed by GMP synthase (glutamine-hydrolysing): guaA (D521_1224). Alternatively: ATP + Xanthosine 5'-phosphate + L-Glutamine + H2O <=> AMP + Diphosphate + GMP + L-Glutamate (R01231, EC 6.3.5.2). Catalysed by GMP synthase (glutamine-hydrolysing): guaA.
3. GMP <=> GDP. ATP + GMP <=> ADP + GDP (R00332, EC 2.7.4.8). Catalysed by guanylate kinase: gmk (D521_0719).
4. GDP <=> GTP. ATP + GDP <=> ADP + GTP (R00330, EC 2.7.4.6). Catalysed by nucleoside-diphosphate kinase: ndk (D521_1078).

Adenine ribonucleotide biosynthesis, IMP => ADP,ATP (module M00049, complete in this genome)
1. IMP => N6-(1,2-Dicarboxyethyl)-AMP. GTP + IMP + L-Aspartate <=> GDP + Orthophosphate + N6-(1,2-Dicarboxyethyl)-AMP (R01135, EC 6.3.4.4). Catalysed by adenylosuccinate synthase: D521_1066.
2. N6-(1,2-Dicarboxyethyl)-AMP => AMP. N6-(1,2-Dicarboxyethyl)-AMP <=> Fumarate + AMP (R01083, EC 4.3.2.2). Catalysed by adenylosuccinate lyase: D521_1776.
3. AMP <=> ADP. ATP + AMP <=> 2 ADP (R00127, EC 2.7.4.3). Catalysed by adenylate kinase: adk (D521_0285).
4. ADP <=> ATP. ATP + NDP <=> ADP + Nucleoside triphosphate (R00331, EC 2.7.4.6). Catalysed by nucleoside-diphosphate kinase: ndk.

Deoxyribonucleotide biosynthesis, ADP/GDP/CDP/UDP => dATP/dGTP/dCTP/dUTP (module M00053, complete in this genome)
1. ADP => dADP. dADP + Thioredoxin disulfide + H2O <=> Thioredoxin + ADP (R02017, EC 1.17.4.1). Catalysed by ribonucleoside-diphosphate reductase alpha chain: D521_0206, D521_0418; ribonucleoside-diphosphate reductase beta chain: D521_0207.
2. dADP <=> dATP. ATP + dADP <=> ADP + dATP (R01137, EC 2.7.4.6). Catalysed by nucleoside-diphosphate kinase: ndk.
3. New starting compound: GDP => dGDP. dGDP + Thioredoxin disulfide + H2O <=> GDP + Thioredoxin (R02019, EC 1.17.4.1). Catalysed by ribonucleoside-diphosphate reductase alpha chain: D521_0206, D521_0418; ribonucleoside-diphosphate reductase beta chain: D521_0207.
4. dGDP <=> dGTP. ATP + dGDP <=> ADP + dGTP (R01857, EC 2.7.4.6). Catalysed by nucleoside-diphosphate kinase: ndk.
5. New starting compound: CDP => dCDP. dCDP + Thioredoxin disulfide + H2O <=> Thioredoxin + CDP (R02024, EC 1.17.4.1). Catalysed by ribonucleoside-diphosphate reductase alpha chain: D521_0206, D521_0418; ribonucleoside-diphosphate reductase beta chain: D521_0207.
6. dCDP => dCTP. ATP + dCDP <=> ADP + dCTP (R02326, EC 2.7.4.6). Catalysed by nucleoside-diphosphate kinase: ndk.
7. New starting compound: UDP => dUDP. dUDP + Thioredoxin disulfide + H2O <=> Thioredoxin + UDP (R02018, EC 1.17.4.1). Catalysed by ribonucleoside-diphosphate reductase alpha chain: D521_0206, D521_0418; ribonucleoside-diphosphate reductase beta chain: D521_0207.
8. dUDP => dUTP. ATP + dUDP <=> ADP + dUTP (R02331, EC 2.7.4.6). Catalysed by nucleoside-diphosphate kinase: ndk.

Adenine ribonucleotide degradation, AMP => Urate (module M00958, partly present)
1. AMP => IMP. Reaction R00181.
2. IMP => Inosine. IMP + H2O <=> Inosine + Orthophosphate (R01126, EC 3.1.3.5). Catalysed by 5'-nucleotidase: D521_1896; 5'/3'-nucleotidase: D521_1084.
3. From the substrate of step 1: AMP => Adenosine. AMP + H2O <=> Adenosine + Orthophosphate (R00183, EC 3.1.3.5). Catalysed by 5'-nucleotidase: D521_1896; 5'/3'-nucleotidase: D521_1084.
4. Adenosine => Inosine. Adenosine + H2O <=> Inosine + Ammonia (R01560, EC 3.5.4.4). Catalysed by purine-nucleoside/S-methyl-5'-thioadenosine phosphorylase / adenosine deaminase: D521_0918.
5. Inosine <=> Hypoxanthine. Inosine + Orthophosphate <=> Hypoxanthine + alpha-D-Ribose 1-phosphate (R01863, EC 2.4.2.1). Catalysed by purine-nucleoside/S-methyl-5'-thioadenosine phosphorylase / adenosine deaminase: D521_0918; purine/pyrimidine-nucleoside phosphorylase: D521_1734.
6. Hypoxanthine => Xanthine. Reaction R01768 or R01769.
7. Xanthine => Urate. Reaction R02103 or R02107.

Guanine ribonucleotide degradation, GMP => Urate (module M00959, partly present)
1. GMP => Guanosine. GMP + H2O <=> Guanosine + Orthophosphate (R01227, EC 3.1.3.5). Catalysed by 5'-nucleotidase: D521_1896; 5'/3'-nucleotidase: D521_1084.
2. Guanosine <=> Guanine. Guanosine + Orthophosphate <=> Guanine + alpha-D-Ribose 1-phosphate (R02147, EC 2.4.2.1). Catalysed by purine-nucleoside/S-methyl-5'-thioadenosine phosphorylase / adenosine deaminase: D521_0918; purine/pyrimidine-nucleoside phosphorylase: D521_1734.
3. Guanine => Xanthine. Reaction R01676.
4. Xanthine => Urate. Reaction R02103 or R02107.

Further reactions
  D-Ribose 5-phosphate => 5-Phospho-alpha-D-ribose 1-diphosphate. ATP + D-Ribose 5-phosphate <=> AMP + 5-Phospho-alpha-D-ribose 1-diphosphate (R01049, EC 2.7.6.1). Catalysed by ribose-phosphate pyrophosphokinase: D521_1917.
  1-(5'-Phosphoribosyl)-5-amino-4-imidazolecarboxamide <=> 5-Amino-4-imidazolecarboxyamide. 1-(5'-Phosphoribosyl)-5-amino-4-imidazolecarboxamide + Diphosphate <=> 5-Amino-4-imidazolecarboxyamide + 5-Phospho-alpha-D-ribose 1-diphosphate (R04378, EC 2.4.2.7). Catalysed by adenine phosphoribosyltransferase: D521_0875.
  dAMP <=> dADP. ATP + dAMP <=> ADP + dADP (R01547, EC 2.7.4.3). Catalysed by adenylate kinase: adk.
  dAMP <=> Deoxyadenosine. dAMP + H2O <=> Deoxyadenosine + Orthophosphate (R02088, EC 3.1.3.5). Catalysed by 5'-nucleotidase: D521_1896; 5'/3'-nucleotidase: D521_1084.
  AMP <=> Adenine. AMP + Diphosphate <=> Adenine + 5-Phospho-alpha-D-ribose 1-diphosphate (R00190, EC 2.4.2.7). Catalysed by adenine phosphoribosyltransferase: D521_0875.
  Adenosine <=> AMP. ATP + Adenosine <=> ADP + AMP (R00185, EC 2.7.1.20). Catalysed by adenosine kinase: D521_0210.
  Adenosine <=> Adenine. Adenosine + Orthophosphate <=> Adenine + alpha-D-Ribose 1-phosphate (R01561, EC 2.4.2.1). Catalysed by purine-nucleoside/S-methyl-5'-thioadenosine phosphorylase / adenosine deaminase: D521_0918; purine/pyrimidine-nucleoside phosphorylase: D521_1734.
  Xanthosine 5'-phosphate => Xanthosine. Xanthosine 5'-phosphate + H2O <=> Xanthosine + Orthophosphate (R02719, EC 3.1.3.5). Catalysed by 5'-nucleotidase: D521_1896; 5'/3'-nucleotidase: D521_1084.
  Xanthosine <=> Xanthine. Xanthosine + Orthophosphate <=> Xanthine + alpha-D-Ribose 1-phosphate (R02297, EC 2.4.2.1). Catalysed by purine/pyrimidine-nucleoside phosphorylase: D521_1734.
  Oxamate => Oxalate + Ammonia. Oxamate + H2O <=> Oxalate + Ammonia (R11617, EC 3.5.1.126). Catalysed by oxamate amidohydrolase: D521_1842.
  P1,P4-Bis(5'-adenosyl)tetraphosphate => ADP. P1,P4-Bis(5'-adenosyl)tetraphosphate + H2O <=> 2 ADP (R00125, EC 3.6.1.41). Catalysed by bis(5'-nucleosyl)-tetraphosphatase (symmetrical): apaH (D521_0243).
  ATP => 3',5'-Cyclic AMP. ATP <=> 3',5'-Cyclic AMP + Diphosphate (R00089, EC 4.6.1.1). Catalysed by adenylate cyclase: D521_0650.
  dGTP => dGMP. dGTP + H2O <=> dGMP + Diphosphate (R01855, EC 3.6.1.-). Catalysed by XTP/dITP diphosphohydrolase: D521_0716.
  dGMP <=> Deoxyguanosine. dGMP + H2O <=> Deoxyguanosine + Orthophosphate (R01968, EC 3.1.3.5). Catalysed by 5'-nucleotidase: D521_1896; 5'/3'-nucleotidase: D521_1084.
  dGMP <=> dGDP. ATP + dGMP <=> ADP + dGDP (R02090, EC 2.7.4.8). Catalysed by guanylate kinase: gmk.
  N6-Succino-2-amino-2'-deoxyadenylate => dZMP. N6-Succino-2-amino-2'-deoxyadenylate <=> dZMP + Fumarate (R12851, EC 4.3.2.2). Catalysed by adenylosuccinate lyase: D521_1776.
  dZMP => dZDP. dZMP + ATP <=> dZDP + ADP (R12852, EC 2.7.4.8). Catalysed by guanylate kinase: gmk.
  dZDP => dZTP. dZDP + ATP <=> dZTP + ADP (R12853, EC 2.7.4.6). Catalysed by nucleoside-diphosphate kinase: ndk.
  GTP => Guanosine 3'-diphosphate 5'-triphosphate. ATP + GTP <=> AMP + Guanosine 3'-diphosphate 5'-triphosphate (R00429, EC 2.7.6.5). Catalysed by GTP pyrophosphokinase: D521_0834; GTP diphosphokinase / guanosine-3',5'-bis(diphosphate) 3'-diphosphatase: D521_0721.
  Guanosine 3'-diphosphate 5'-triphosphate <=> Guanosine 3',5'-bis(diphosphate). Guanosine 3'-diphosphate 5'-triphosphate + H2O <=> Guanosine 3',5'-bis(diphosphate) + Orthophosphate (R03409, EC 3.6.1.11, 3.6.1.40). Catalysed by exopolyphosphatase / guanosine-5'-triphosphate,3'-diphosphate pyrophosphatase: D521_0803.
  Guanosine 3',5'-bis(diphosphate) <=> GDP. Guanosine 3',5'-bis(diphosphate) + H2O <=> GDP + Diphosphate (R00336, EC 3.1.7.2). Catalysed by GTP diphosphokinase / guanosine-3',5'-bis(diphosphate) 3'-diphosphatase: D521_0721.
  GTP => 3',5'-Cyclic GMP. GTP <=> 3',5'-Cyclic GMP + Diphosphate (R00434, EC 4.6.1.1). Catalysed by adenylate cyclase: D521_0650.
  IDP <=> ITP. ATP + IDP <=> ADP + ITP (R00722, EC 2.7.4.6). Catalysed by nucleoside-diphosphate kinase: ndk.
  ITP => IMP. ITP + H2O <=> IMP + Diphosphate (R00720, EC 3.6.1.66). Catalysed by XTP/dITP diphosphohydrolase: D521_0716.
  ADP-ribose => D-Ribose 5-phosphate. ADP-ribose + H2O <=> AMP + D-Ribose 5-phosphate (R01054, EC 3.6.1.13, 3.6.1.-). Catalysed by ADP-ribose diphosphatase: D521_0760.
  alpha-D-Ribose 1-phosphate <=> D-Ribose 5-phosphate (R01057, EC 5.4.2.2). Catalysed by phosphomannomutase / phosphoglucomutase: D521_0701.
  XTP => Xanthosine 5'-phosphate. XTP + H2O <=> Xanthosine 5'-phosphate + Diphosphate (R02720, EC 3.6.1.66). Catalysed by XTP/dITP diphosphohydrolase: D521_0716.
  dIDP <=> dITP. ATP + dIDP <=> ADP + dITP (R03530, EC 2.7.4.6). Catalysed by nucleoside-diphosphate kinase: ndk.
  dITP => 2'-Deoxyinosine 5'-phosphate. dITP + H2O <=> 2'-Deoxyinosine 5'-phosphate + Diphosphate (R03531, EC 3.6.1.66). Catalysed by XTP/dITP diphosphohydrolase: D521_0716.
  3'-AMP => Adenosine. 3'-AMP + H2O <=> Adenosine + Orthophosphate (R01562, EC 3.1.3.6). Catalysed by 5'/3'-nucleotidase: D521_1084.
  Guanosine 3'-phosphate => Guanosine. Guanosine 3'-phosphate + H2O <=> Guanosine + Orthophosphate (R02148, EC 3.1.3.6). Catalysed by 5'/3'-nucleotidase: D521_1084.

Modules complete in this genome
  De novo purine biosynthesis, PRPP + glutamine => IMP (M00048)
  Adenine ribonucleotide biosynthesis, IMP => ADP,ATP (M00049)
  Guanine ribonucleotide biosynthesis, IMP => GDP,GTP (M00050)
  Deoxyribonucleotide biosynthesis, ADP/GDP/CDP/UDP => dATP/dGTP/dCTP/dUTP (M00053)
  PRPP biosynthesis, ribose-5P => PRPP (M00005)
